RNA biosynthesis > transcriptional regulation > GRF-GIF transcription factor complex > cofactor component GIF
Oryza sativa Kitaake, MapMan bin assignment (PLAZA 5.0)

Identifier: 15.5.50.2
Parent bin: RNA biosynthesis > transcriptional regulation > GRF-GIF transcription factor complex

Genes assigned to this bin (3):
- OsKitaake12g135000
- OsKitaake11g197000
- OsKitaake03g327700
